Pathway: Ascorbate and aldarate metabolism - Saccharibacillus brassicae
KEGG pathway saca00053
Organism: Saccharibacillus brassicae (Prokaryotes > Bacteria > Bacilli > Saccharibacillus)
The steps and any description are KEGG's general ones. This genome's genes are matched to them by orthology.
Class: Metabolism > Carbohydrate metabolism

## Reactions
- UDP-glucose => UDP-glucuronate. UDP-glucose + H2O + 2 NAD+ <=> UDP-glucuronate + 2 NADH + 2 H+ (R00286, EC 1.1.1.22). Catalysed by UDPglucose 6-dehydrogenase: FFV09_20115.
- beta-D-Glucuronoside => D-Glucuronate. H2O + beta-D-Glucuronoside <=> D-Glucuronate + Alcohol (R01478, EC 3.2.1.31). Catalysed by beta-glucuronidase: FFV09_21090.
- L-Xylulose 5-phosphate => L-Ribulose 5-phosphate. L-Ribulose 5-phosphate <=> L-Xylulose 5-phosphate (R03244, EC 5.1.3.22). Catalysed by L-ribulose-5-phosphate 3-epimerase: FFV09_06710.
- L-Ribulose 5-phosphate <=> D-Xylulose 5-phosphate (R05850, EC 5.1.3.4). Catalysed by L-ribulose-5-phosphate 4-epimerase: FFV09_10300.
- D-Glucuronolactone <=> D-Glucarate. D-Glucuronolactone + NAD+ + 2 H2O <=> D-Glucarate + NADH + H+ (R02957, EC 1.2.1.3). Catalysed by aldehyde dehydrogenase (NAD+): FFV09_04990, FFV09_16685, FFV09_21510.
- 2,5-Dioxopentanoate <=> 2-Oxoglutarate. 2,5-Dioxopentanoate + NADP+ + H2O <=> 2-Oxoglutarate + NADPH + H+ (R00264, EC 1.2.1.3). Catalysed by aldehyde dehydrogenase (NAD+): FFV09_04990, FFV09_16685, FFV09_21510.
- D-Galacturonate => D-Galactaro-1,5-lactone. D-Galacturonate + NAD+ <=> D-Galactaro-1,5-lactone + NADH + H+ (R10841, EC 1.1.1.203). Catalysed by uronate dehydrogenase: FFV09_12440.
